MapMan bin: Coenzyme metabolism > iron-sulfur cluster assembly machinery > plastidial SUF system > assembly phase > SUF-SE sulfur transfer complex > cysteine desulfurase activator component SUF-E2/3
Species: Petunia axillaris
Database: MapMan bin assignment (PLAZA 5.0)
Identifier: 7.11.1.1.2.3
Parent bin: Coenzyme metabolism > iron-sulfur cluster assembly machinery > plastidial SUF system > assembly phase > SUF-SE sulfur transfer complex

Genes assigned to this bin (3):
- Peaxi162Scf00067g00027
- Peaxi162Scf00089g01235
- Peaxi162Scf00128g00455
